# Protein modification > methylation > lysine N-methyltransferase activities > SETD-type lysine N-methyltransferase

Organism: Marchantia polymorpha
Source: MapMan bin assignment (MapMan store resource 538)

Genes assigned to this bin (8):
mapoly0010s0148 mapoly0036s0143 mapoly0050s0063 mapoly0052s0068 mapoly0060s0114 mapoly0068s0008 mapoly0108s0064 mapoly0146s0042

Identifier: 18.10.1.1
Parent bin: Protein modification > methylation > lysine N-methyltransferase activities
